Organism: Dioscorea dumetorum
Source: MapMan bin assignment (PLAZA 5.0)

Genes assigned to this bin (2):
- DDU879G0451
- DDU389G0082

MapMan bin: RNA processing > organelle machinery > RNA modification > C-to-U RNA editing > PPR-type RNA editing factor activities > RNA editing factor (ELI1)
Identifier: 16.11.3.3.4.47
Parent bin: RNA processing > organelle machinery > RNA modification > C-to-U RNA editing > PPR-type RNA editing factor activities
